Pyridoxal 5'-phosphate biosynthesis in Natronomonas moolapensis 8.8.11

Class: Cofactor biosynthesis. Proteins placed by automatic annotation (unreviewed entries).

Member: pyridoxal 5'-phosphate synthase (glutamine hydrolyzing) (EC 4.3.3.6). Genes: pdxS (Nmlp_1352, M1XNP5)
  aldehydo-D-ribose 5-phosphate + D-glyceraldehyde 3-phosphate + L-glutamine = pyridoxal 5'-phosphate + L-glutamate + phosphate + 3 H2O + H(+) [RHEA:31507]
Member: pyridoxal 5'-phosphate synthase (glutamine hydrolyzing) (EC 4.3.3.6); glutaminase (EC 3.5.1.2). Genes: pdxT (Nmlp_1256, M1XNH9)
  aldehydo-D-ribose 5-phosphate + D-glyceraldehyde 3-phosphate + L-glutamine = pyridoxal 5'-phosphate + L-glutamate + phosphate + 3 H2O + H(+) [RHEA:31507]
  L-glutamine + H2O = L-glutamate + NH4(+) [RHEA:15889]
